CDP-diacylglycerol biosynthesis in Talaromyces atroroseus

Class: Phospholipid metabolism. Proteins placed by automatic annotation (unreviewed entries).

Sub-pathway: CDP-diacylglycerol from sn-glycerol 3-phosphate
Step 3 of 3: phosphatidate cytidylyltransferase (EC 2.7.7.41). Genes: UA08_05908 (A0A225ATR3)
  a 1,2-diacyl-sn-glycero-3-phosphate + CTP + H(+) = a CDP-1,2-diacyl-sn-glycerol + diphosphate [RHEA:16229]

Not placed at a step:
Other members. Genes: UA08_08698 (A0A225AB89)
